# Efferocytosis - Pseudomonas psychrophila
KEGG pathway ppsh04148
Organism: Pseudomonas psychrophila (Prokaryotes > Bacteria > other Gammaproteobacteria > Pseudomonas)
Projected from a reference pathway through KEGG orthologs, so not all of it need apply to this organism.
Class: Cellular Processes > Transport and catabolism

Genes:
- G5J76_06680: type III PLP-dependent enzyme [K01581; EC 4.1.1.17]
- petA (G5J76_06915): ubiquinol-cytochrome c reductase iron-sulfur subunit [K00411; EC 7.1.1.8]
